FMN biosynthesis in Termitidicoccus mucosus

Class: Cofactor biosynthesis. Proteins placed by automatic annotation (unreviewed entries).

Sub-pathway: FMN from riboflavin (ATP route)
Step 1 of 1: riboflavin kinase (EC 2.7.1.26); FAD synthase (EC 2.7.7.2). Genes: AW736_04675 (A0A178IMP2)
  riboflavin + ATP = FMN + ADP + H(+) [RHEA:14357]
  FMN + ATP + H(+) = FAD + diphosphate [RHEA:17237]
